Path2Models BMID000000141971: Cyanoamino acid metabolism
Organism: Clostridium ljungdahlii (strain ATCC 55383 / DSM 13528 / PETC)
5 reactions and 8 genes.
The model assigns no subsystems; reactions are grouped by the KEGG pathway of their KEGG reaction, so a group may be only a fragment of its pathway. Arrows are two-way because the pipeline did not curate directions.

reaction | equation | compartment | EC | gene rule | PMID
MNXR2619_i: 5,10-Methylenetetrahydrofolate:glycine hydroxymethyltransferase | (6R)-5,10-methylenetetrahydrofolate + H2O + glycine <=> L-serine + (6S)-5,6,7,8-tetrahydrofolate | intracellular | 2.1.2.1 | CLJU_c11500 or CLJU_c24180 or MetaCyc_GHMO_1150_MONOMER | -
MNXR41383_i: (5-Glutamyl)-peptide:amino-acid 5-glutamyltransferase | H2O + gamma-Glutamyl-beta-cyanoalanine <=> H(+) + 3-cyano-L-alaninate + L-glutamate | intracellular | 2.3.2.2 | CLJU_c19030 | -
MNXR59575_i: gamma-Glutamyl-beta-aminopropiononitrile amidohydrolase | H2O + gamma-glutamyl-beta-aminopropiononitrile <=> β-aminopropionitrile + L-glutamate | intracellular | 2.3.2.2 | CLJU_c19030 | -
MNXR844_i: L-aspartate:ammonia ligase (AMP-forming) | H(+) + diphosphate(3-) + AMP + L-asparagine zwitterion <=> NH4(+) + ATP + L-aspartate(1-) | intracellular | 6.3.1.1, 6.3.5.4 | CLJU_c17710 or CLJU_c26720 or MetaCyc_GHMO_1771_MONOMER or MetaCyc_GHMO_2671_MONOMER | -
MNXR842_i: L-Asparagine amidohydrolase | NH4(+) + L-aspartate(1-) <=> L-asparagine zwitterion + H2O | intracellular | 3.5.1.1, 3.5.1.38, 3.5.5.4 | CLJU_c17710 or CLJU_c26720 | -